Molybdopterin biosynthesis in Methylosinus trichosporium OB3b

Genome GCF_002752655.1 (Alphaproteobacteria); 11 of 12 orthologous groups present.

- ModA, ABC-type molybdate transport system, periplasmic component (COG0725): CQW49_RS05435 (WP_157926065.1, 271 aa), CQW49_RS05440 (WP_003608802.1, 277 aa), CQW49_RS10700 (WP_003609957.1, 267 aa), CQW49_RS13820 (WP_004448496.1, 286 aa), CQW49_RS13825 (WP_004448495.1, 296 aa), CQW49_RS22005 (WP_003613833.1, 256 aa), CQW49_RS24075 (WP_003615551.1, 309 aa)
- ModB, ABC-type molybdate transport system, permease component (COG4149): CQW49_RS16830 (WP_003608605.1, 231 aa), CQW49_RS22010 (WP_003613834.1, 224 aa)
- ModC, ABC-type molybdate transport system, ATPase component (COG4148): CQW49_RS16835 (WP_003608603.1, 368 aa), CQW49_RS16965 (WP_003608558.1, 162 aa), CQW49_RS22015 (WP_003613835.1, 367 aa)
- MoaA, GTP 3',8-cyclase MoaA (COG2896; EC 4.1.99.22): CQW49_RS12195 (WP_024749737.1, 346 aa)
- MoaC, Molybdenum cofactor biosynthesis enzyme MoaC (COG0315; EC 4.6.1.17): CQW49_RS20240 (WP_003609435.1, 164 aa)
- MoaE, Molybdopterin synthase catalytic subunit MoaE (COG0314; EC 2.8.1.12): CQW49_RS03715 (WP_003610487.1, 151 aa)
- MoaD, Molybdopterin synthase sulfur carrier subunit MoaD (COG1977; EC 2.8.1.12): CQW49_RS03710 (WP_003610488.1, 83 aa)
- MobA, Molybdopterin-guanine dinucleotide biosynthesis protein A (COG0746; EC 2.7.7.77): CQW49_RS00915 (WP_003610924.1, 211 aa)
- ThiF, Molybdopterin biosynthesis adenylyltransferase (COG0476; EC 2.7.7.80): CQW49_RS14610 (WP_003615460.1, 301 aa), CQW49_RS15140 (WP_003611812.1, 449 aa), CQW49_RS16100 (WP_003611706.1, 260 aa)
- MoeA, Molybdopterin Mo-transferase (COG0303; EC 2.10.1.1): CQW49_RS20235 (WP_003609437.1, 412 aa)
- MoaB, Molybdopterin adenylyltransferase MoaB/MogA (COG0521; EC 2.7.7.75): CQW49_RS21300 (WP_003614555.1, 180 aa)
Not found in this genome: MobB (COG1763)
